DTTP biosynthesis in Salinisphaera japonica YTM-1

Class: Pyrimidine metabolism. Proteins placed by automatic annotation (unreviewed entries).

Member: thymidylate synthase (EC 2.1.1.45). Genes: thyA (SAJA_02245, A0A423Q0K3)
  dUMP + (6R)-5,10-methylene-5,6,7,8-tetrahydrofolate = 7,8-dihydrofolate + dTMP [RHEA:12104]
